putrescine biosynthesis IV

Organism: Zea mays B97
Source: MaizeGDB_E2P2_B97 E2P2 pathway table (computationally predicted pathway/genome database)

Reactions in order:
1. L-arginine + H+ => agmatine + CO2 (EC 4.1.1.19; ARGDECARBOX-RXN; location: periplasm (sensu Gram-negative Bacteria), cytosol)
   enzyme: arginine decarboxylase, encoded by Zm00018ab066610, Zm00018ab107660, Zm00018ab192440, Zm00018ab375410, Zm00018ab396200
2. H2O + L-arginine => urea + L-ornithine (EC 3.5.3.1; ARGINASE-RXN)
   enzyme: arginase, encoded by Zm00018ab439320
3. L-ornithine + H+ => putrescine + CO2 (EC 4.1.1.17; ORNDECARBOX-RXN)
   enzyme: ornithine decarboxylase, encoded by Zm00018ab116960, Zm00018ab335380, Zm00018ab347660
4. agmatine + H2O => putrescine + urea (EC 3.5.3.11; AGMATIN-RXN)
   no enzyme is linked to this step in the database
   follows step 1

Genes (9): Zm00018ab066610, Zm00018ab107660, Zm00018ab192440, Zm00018ab375410, Zm00018ab396200, Zm00018ab439320, Zm00018ab116960, Zm00018ab335380, Zm00018ab347660

Identifier: PWY-6305
Synonyms: putrescine biosynthesis in plants; ODC and ADC putrescine biosynthesis
Pathway class: Putrescine Biosynthesis
Evidence in the reference record: computational

Summary (from the reference record of this pathway):
This pathway produces the polyamine putrescine. This metabolite like other polyamines is cationic and may be involved in interactions with proteins, DNA and RNA molecules. It particpates in the developmental and physiological functions as well as in aiding regulatory processes. In plants polyamines are also known to be stress molecules [PMID 16531054]. The biosynthesis of putrescine in plants occurs via either the ornithine decarboxylase or arginine decarboxylase route, sometimes by both, unlike putrescine biosynthesis in microbes, where either one of these routes are exclusively followed. The pathway depicted here is one where the two routes are connected in plants. In tobacco, putrescine is a precursor of nicotine which is a powerful anti-herbivore toxin. Nicotine is induced by wounding or by elicitation by methyljasmonate treatment. The enzymes of this pathway are recruited during stress and characterized by high transcript accumulation during the stress periods [PMID 15322128]. Polyamines also accumulate in plant organs as conjugates of hydrocinnamate, formed by an amide bond. The polyamines are stored in organs in any one predominant form of the conjugated putrescine [PMID 8660289].
